A KEGG organism pathway
Organism: Fervidibacillus halotolerans (Prokaryotes > Bacteria > Bacilli > Fervidibacillus)
Genes are placed on KEGG's reference pathway by orthology. The organism may not use every step.
Only part of this genome's gene assignments is listed here.

## Reactions
- 4-Methylcatechol => 2-Hydroxy-5-methyl-cis,cis-muconic semialdehyde. 4-Methylcatechol + Oxygen <=> 2-Hydroxy-5-methyl-cis,cis-muconic semialdehyde (R05295, EC 1.13.11.2). Catalysed by catechol 2,3-dioxygenase: OE105_08765.
- 2,3-Dihydroxytoluene => 2-Hydroxy-6-keto-2,4-heptadienoate. 2,3-Dihydroxytoluene + Oxygen <=> 2-Hydroxy-6-keto-2,4-heptadienoate (R04089, EC 1.13.11.2). Catalysed by catechol 2,3-dioxygenase: OE105_08765.

The pathway described above: Xylene degradation - Fervidibacillus halotolerans
KEGG pathway fhl00622
Class: Metabolism > Xenobiotics biodegradation and metabolism
